7,8-dihydroneopterin triphosphate biosynthesis in Flagellimonas pacifica

Class: Cofactor biosynthesis. Proteins placed by automatic annotation (unreviewed entries).

Sub-pathway: 7,8-dihydroneopterin triphosphate from GTP
Step 1 of 1: GTP cyclohydrolase I (EC 3.5.4.16). Genes: folE (SAMN06265377_1628, A0A285MRL0), folE (SAMN06265377_3685, A0A285N1F2)
  GTP + H2O = 7,8-dihydroneopterin 3'-triphosphate + formate + H(+) [RHEA:17473]
